Glyoxylate cycle in Shewanella benthica KT99

Class: Carbohydrate metabolism. Proteins placed by automatic annotation (unreviewed entries).

Sub-pathway: (S)-malate from isocitrate
Step 2 of 2: malate synthase (EC 2.3.3.9). Genes: glcB (KT99_12364, A9DHR4)
  glyoxylate + acetyl-CoA + H2O = (S)-malate + CoA + H(+) [RHEA:18181]
